# Glycolysis / Gluconeogenesis - Acropora millepora
KEGG pathway amil00010
Organism: Acropora millepora (Eukaryotes > Animals > other Eumetazoa > Cnidarians)
Genes are placed on KEGG's reference pathway by orthology. The organism may not use every step.
Class: Metabolism > Carbohydrate metabolism

[Glycolysis (Embden-Meyerhof pathway), glucose => pyruvate (module M00001, complete in this genome)]
1. alpha-D-Glucose => alpha-D-Glucose 6-phosphate. ATP + alpha-D-Glucose <=> ADP + alpha-D-Glucose 6-phosphate (R01786, EC 2.7.1.1). Catalysed by hexokinase: 114975924. Alternatively: alpha-D-Glucose + ADP <=> alpha-D-Glucose 6-phosphate + AMP (R09085, EC 2.7.1.147). Catalysed by ADP-dependent glucokinase: 114973522.
2. alpha-D-Glucose 6-phosphate <=> D-Fructose 6-phosphate (R13199, EC 5.3.1.9). Catalysed by glucose-6-phosphate isomerase: 114952593.
3. D-Fructose 6-phosphate => D-Fructose 1,6-bisphosphate. ATP + D-Fructose 6-phosphate <=> ADP + D-Fructose 1,6-bisphosphate (R00756, EC 2.7.1.11). Catalysed by 6-phosphofructokinase 1: 114977078.
4. D-Fructose 1,6-bisphosphate <=> Glycerone phosphate + D-Glyceraldehyde 3-phosphate (R01068, EC 4.1.2.13). Catalysed by fructose-bisphosphate aldolase, class I: 114958358.
5. Glycerone phosphate <=> D-Glyceraldehyde 3-phosphate. D-Glyceraldehyde 3-phosphate <=> Glycerone phosphate (R01015, EC 5.3.1.1). Catalysed by triosephosphate isomerase (TIM): 114968120.
6. D-Glyceraldehyde 3-phosphate <=> 3-Phospho-D-glyceroyl phosphate. D-Glyceraldehyde 3-phosphate + Orthophosphate + NAD+ <=> 3-Phospho-D-glyceroyl phosphate + NADH + H+ (R01061, EC 1.2.1.12). Catalysed by glyceraldehyde 3-phosphate dehydrogenase (phosphorylating): 114971206.
7. 3-Phospho-D-glyceroyl phosphate <=> 3-Phospho-D-glycerate. ATP + 3-Phospho-D-glycerate <=> ADP + 3-Phospho-D-glyceroyl phosphate (R01512, EC 2.7.2.3). Catalysed by phosphoglycerate kinase: 114961309.
8. 3-Phospho-D-glycerate <=> 2-Phospho-D-glycerate. 2-Phospho-D-glycerate <=> 3-Phospho-D-glycerate (R01518, EC 5.4.2.12). Catalysed by 2,3-bisphosphoglycerate-independent phosphoglycerate mutase: 114972505.
9. 2-Phospho-D-glycerate <=> Phosphoenolpyruvate. 2-Phospho-D-glycerate <=> Phosphoenolpyruvate + H2O (R00658, EC 4.2.1.11). Catalysed by enolase 1/2/3: 114961926; enolase 4: 114963202.
10. Phosphoenolpyruvate => Pyruvate. ATP + Pyruvate <=> ADP + Phosphoenolpyruvate (R00200, EC 2.7.1.40). Catalysed by pyruvate kinase: 114975928.

[Gluconeogenesis, oxaloacetate => fructose-6P (module M00003, complete in this genome)]
1. Oxaloacetate => Phosphoenolpyruvate. GTP + Oxaloacetate <=> GDP + Phosphoenolpyruvate + CO2 (R00431, EC 4.1.1.32). Catalysed by phosphoenolpyruvate carboxykinase (GTP): 114966513, 114966514. Alternatively: ITP + Oxaloacetate <=> IDP + Phosphoenolpyruvate + CO2 (R00726, EC 4.1.1.32). Catalysed by phosphoenolpyruvate carboxykinase (GTP): 114966513, 114966514.
2. Phosphoenolpyruvate <=> 2-Phospho-D-glycerate. Reaction R00658 (114961926, 114963202), as in step 9 of module M00001.
3. 2-Phospho-D-glycerate <=> 3-Phospho-D-glycerate. Reaction R01518 (114972505), as in step 8 of module M00001.
4. 3-Phospho-D-glycerate <=> 3-Phospho-D-glyceroyl phosphate. Reaction R01512 (114961309), as in step 7 of module M00001.
5. 3-Phospho-D-glyceroyl phosphate <=> D-Glyceraldehyde 3-phosphate. Reaction R01061 (114971206), as in step 6 of module M00001.
6. D-Glyceraldehyde 3-phosphate <=> Glycerone phosphate. Reaction R01015 (114968120), as in step 5 of module M00001.
7. Glycerone phosphate + D-Glyceraldehyde 3-phosphate <=> D-Fructose 1,6-bisphosphate. Reaction R01068 (114958358), as in step 4 of module M00001.
8. D-Fructose 1,6-bisphosphate => D-Fructose 6-phosphate. D-Fructose 1,6-bisphosphate + H2O <=> D-Fructose 6-phosphate + Orthophosphate (R00762, EC 3.1.3.11). Catalysed by fructose-1,6-bisphosphatase I: 114950888.

[Pyruvate oxidation, pyruvate => acetyl-CoA (module M00307, complete in this genome)]
1. Pyruvate + Thiamin diphosphate => 2-(alpha-Hydroxyethyl)thiamine diphosphate. Pyruvate + Thiamin diphosphate <=> 2-(alpha-Hydroxyethyl)thiamine diphosphate + CO2 (R00014, EC 1.2.4.1). Catalysed by pyruvate dehydrogenase E1 component subunit alpha: 114974742; pyruvate dehydrogenase E1 component subunit beta: 114955754.
2. 2-(alpha-Hydroxyethyl)thiamine diphosphate + Enzyme N6-(lipoyl)lysine <=> [Dihydrolipoyllysine-residue acetyltransferase] S-acetyldihydrolipoyllysine + Thiamin diphosphate (R03270, EC 1.2.4.1). Catalysed by pyruvate dehydrogenase E1 component subunit alpha: 114974742; pyruvate dehydrogenase E1 component subunit beta: 114955754.
3. [Dihydrolipoyllysine-residue acetyltransferase] S-acetyldihydrolipoyllysine <=> Acetyl-CoA + Enzyme N6-(dihydrolipoyl)lysine. Acetyl-CoA + Enzyme N6-(dihydrolipoyl)lysine <=> CoA + [Dihydrolipoyllysine-residue acetyltransferase] S-acetyldihydrolipoyllysine (R02569, EC 2.3.1.12). Catalysed by pyruvate dehydrogenase E2 component (dihydrolipoyllysine-residue acetyltransferase): 114970871.
  Alternative to steps 1-3: Pyruvate => Acetyl-CoA. Pyruvate + CoA + NAD+ <=> Acetyl-CoA + CO2 + NADH + H+ (R00209, EC 1.2.1.104). Catalysed by pyruvate dehydrogenase E1 component subunit alpha: 114974742; pyruvate dehydrogenase E1 component subunit beta: 114955754; dihydrolipoyl dehydrogenase: 114947985; pyruvate dehydrogenase E2 component (dihydrolipoyllysine-residue acetyltransferase): 114970871.
4. Enzyme N6-(dihydrolipoyl)lysine <=> Enzyme N6-(lipoyl)lysine. Enzyme N6-(dihydrolipoyl)lysine + NAD+ <=> Enzyme N6-(lipoyl)lysine + NADH + H+ (R07618, EC 1.8.1.4). Catalysed by dihydrolipoyl dehydrogenase: 114947985.

[Further reactions]
  alpha-D-Glucose <=> beta-D-Glucose (R01602, EC 5.1.3.3). Catalysed by aldose 1-epimerase: 114957819.
  beta-D-Glucose => beta-D-Glucose 6-phosphate. ATP + beta-D-Glucose <=> ADP + beta-D-Glucose 6-phosphate (R01600, EC 2.7.1.1). Catalysed by hexokinase: 114975924.
  beta-D-Glucose <=> beta-D-Glucose 6-phosphate. beta-D-Glucose + ADP <=> beta-D-Glucose 6-phosphate + AMP (R09086, EC 2.7.1.147). Catalysed by ADP-dependent glucokinase: 114973522.
  alpha-D-Glucose 6-phosphate => alpha-D-Glucose. alpha-D-Glucose 6-phosphate + H2O <=> alpha-D-Glucose + Orthophosphate (R01788, EC 3.1.3.9). Catalysed by glucose-6-phosphatase: 114966657.
  alpha-D-Glucose 6-phosphate <=> beta-D-Glucose 6-phosphate (R02739, EC 5.1.3.15, 5.3.1.9). Catalysed by glucose-6-phosphate 1-epimerase: 114953816; glucose-6-phosphate isomerase: 114952593.
  alpha-D-Glucose 6-phosphate <=> beta-D-Fructose 6-phosphate (R02740, EC 5.3.1.9). Catalysed by glucose-6-phosphate isomerase: 114952593.
  2,3-Bisphospho-D-glycerate => 2-Phospho-D-glycerate. 2,3-Bisphospho-D-glycerate + H2O <=> 2-Phospho-D-glycerate + Orthophosphate (R09532, EC 3.1.3.80). Catalysed by multiple inositol-polyphosphate phosphatase / 2,3-bisphosphoglycerate 3-phosphatase: 114954844, 114956440, 114958553.
  Acetate => Acetyl-CoA. ATP + Acetate + CoA <=> AMP + Diphosphate + Acetyl-CoA (R00235, EC 6.2.1.1). Catalysed by acetyl-CoA synthetase: 114953294, 114962367.
  Acetaldehyde <=> Acetate. Acetaldehyde + NAD+ + H2O <=> Acetate + NADH + H+ (R00710, EC 1.2.1.3). Catalysed by aldehyde dehydrogenase (NAD+): 114946847, 114949729, 114976551; aldehyde dehydrogenase family 9 member A1: 114969260; aldehyde dehydrogenase family 7 member A1: 114950886.
  (S)-Lactate <=> Pyruvate. (S)-Lactate + NAD+ <=> Pyruvate + NADH + H+ (R00703, EC 1.1.1.27). Catalysed by L-lactate dehydrogenase: 114963921.
  Ethanol <=> Acetaldehyde. Ethanol + NADP+ <=> Acetaldehyde + NADPH + H+ (R00746, EC 1.1.1.2). Catalysed by alcohol dehydrogenase (NADP+): 114957389, 114957579, 114976714, 122960422.
  Ethanol <=> Acetaldehyde. Ethanol + NAD+ <=> Acetaldehyde + NADH + H+ (R00754, EC 1.1.1.1). Catalysed by S-(hydroxymethyl)glutathione dehydrogenase / alcohol dehydrogenase: 114972821.
  D-Glucose 1-phosphate <=> alpha-D-Glucose 6-phosphate (R00959, EC 5.4.2.2). Catalysed by phosphoglucomutase: 114956006; phosphoglucomutase / phosphopentomutase: 114947548.

[Modules complete in this genome]
  Glycolysis, core module involving three-carbon compounds (M00002)
  Gluconeogenesis, oxaloacetate => fructose-6P (M00003)
  Glycolysis (Embden-Meyerhof pathway), glucose => pyruvate (M00001)
  Pyruvate oxidation, pyruvate => acetyl-CoA (M00307)
